A0A8I5ZXM5
Organism: Rattus norvegicus (translated from human by orthology)
Identifier: A0A8I5ZXM5

Regulation collected from pathway and interaction resources:
- A0A8I5ZXM5 activates A0A8I5ZXM5 [HINT, HPRD, PhosphoSite, SIGNOR, iPTMnet, phosphoELM; PMID 12490715, 13678582, 14602875, 15828847, 17125279, 18630890, 19062275, 19402633, 20067443, 20684549, 22248356, 22607669, 24867643, 25175806, 25369539, 29515234, 29901437, 31239342, 37590418, 11039908, 14701852, 16083426, 15173575, 22094468, 23924325]
- Prkaca activates A0A8I5ZXM5 [HPRD, NCI-PID, PhosphoPoint, PhosphoSite, SIGNOR, Wang, iPTMnet, phosphoELM; PMID 11039908, 16083426, 16222244, 16246726, 17545617, 17895985, 23861900, 26134678, 26165940, 26481147, 26831064, 27242098, 28869606, 29764989, 33744274, 33760847]
- A6KHR8 activates A0A8I5ZXM5 [BioGRID, HINT, HPRD, IntAct, Lit-BM-17, SPIKE, Wang; PMID 14600264, 12177045, 14580337, 18662907, 19357306, 19648931, 22110403, 24867643, 27775325, 33961781, 18773538, 20360068, 26186194, 15630414, 17145710]
- Tp53 (Cellular tumor antigen p53) inhibits A0A8I5ZXM5 [HINT, HPRD, Lit-BM-17, SPIKE, Wang; PMID 12198151, 14702041, 23201157, 26186194, 16713569]
- A0A8I6A2T9 activates A0A8I5ZXM5 [HPRD, PhosphoSite, SIGNOR, Sparser, dbPTM, iPTMnet, phosphoELM; PMID 21589936, 22864622, 24867643, 16246726]
- Gsk3b inhibits A0A8I5ZXM5 [HPRD, NetworKIN, SIGNOR, Wang; PMID 19060929, 17570479, 26835416, 38442201]
- Incenp activates A0A8I5ZXM5 [DIP, HINT, SIGNOR; PMID 19357306, 11050385, 18773538, 16824953]
- Src (Proto-oncogene tyrosine-protein kinase Src) activates A0A8I5ZXM5 [PhosphoSite, REACH, RLIMS-P, SIGNOR, Sparser, iPTMnet; PMID 25501815, 27242098, 27910998, 32293551]
- Ppp6r2 acts on A0A8I5ZXM5 [HINT, Sparser; PMID 32707033, 33961781, 29764989]
- Bora (Protein aurora borealis) activates A0A8I5ZXM5 [HINT, HPRD, IntAct, SIGNOR, Wang; PMID 16890155, 18615013]
- Chfr inhibits A0A8I5ZXM5 [HPRD, SIGNOR; PMID 15793587, 17442268]
- Fbxw7 inhibits A0A8I5ZXM5 [BioGRID, SPIKE; PMID 33824269, 15592418]
- Fzr1 inhibits (majority of sources) or activates A0A8I5ZXM5 [HINT, SIGNOR, Wang; PMID 17895985, 12023018]
- Ppp1ca (Serine/threonine-protein phosphatase PP1-alpha catalytic subunit) inhibits A0A8I5ZXM5 [DEPOD, HPRD, SIGNOR; PMID 11039908, 11551964]
- Ppp1cc (Serine/threonine-protein phosphatase PP1-gamma catalytic subunit) acts on A0A8I5ZXM5 [DEPOD, HPRD; PMID 11039908, 11551964]
- A6HJ62 activates A0A8I5ZXM5 [SPIKE; PMID 18586824]
- A6J0H7 activates A0A8I5ZXM5 [SIGNOR; PMID 22214762]
- A6J4J4 acts on A0A8I5ZXM5 [SPIKE; PMID 17525332]
- Klhl18 activates A0A8I5ZXM5 [SIGNOR; PMID 23213400]
- Nedd9 activates A0A8I5ZXM5 [SIGNOR; PMID 16184168]
- Ppp1cb (Serine/threonine-protein phosphatase PP1-beta catalytic subunit) acts on A0A8I5ZXM5 [DEPOD; PMID 11039908]
- Ppp6c (Serine/threonine-protein phosphatase 6 catalytic subunit) acts on A0A8I5ZXM5 [DEPOD; PMID 21187329]
- Ubxn2b (UBX domain-containing protein 2B) inhibits A0A8I5ZXM5 [SIGNOR; PMID 23649807]
- Vcp (Transitional endoplasmic reticulum ATPase) inhibits A0A8I5ZXM5 [SIGNOR; PMID 23649807]
- Signalling regulators without a cited paper, each activates A0A8I5ZXM5: A0A8I6AE10, A0A8I6AX32, A0A8I6G5T8, A6I2H8, A6IJG7, Anapc1, Anapc10, Anapc2, Anapc5, Bub1b, Cdc23, Cul7, Cul9, Hectd3, Herc2, Ilk, Kif15, LOC103692897, Mycbp2, Numa1, Ube2s, Zzef1 [Wang]
- Signalling regulators without a cited paper, each acts on A0A8I5ZXM5: Prkcz [iPTMnet]; Prkx [HPRD, PhosphoSite, phosphoELM]
- Myc (Myc proto-oncogene protein) induces transcription of A0A8I5ZXM5 [ExTRI, GEREDB, NTNU.Curated; PMID 14744757, 20519624, 20682043, 20890087]
- Esr1 induces transcription of A0A8I5ZXM5 [ExTRI, GEREDB, NTNU.Curated; PMID 18497064, 21761334, 21761347]
- A6HC66 induces transcription of A0A8I5ZXM5 [DoRothEA-A, ExTRI, HTRI, HTRIdb, NTNU.Curated, TFe, DoRothEA confidence A; PMID 18562694, 19828020]
- A6HJ62 induces transcription of A0A8I5ZXM5 [ExTRI, GEREDB, NTNU.Curated; PMID 18586824, 22729867]
- E2f3 induces transcription of A0A8I5ZXM5 [ExTRI, TFactS, TRRUST, DoRothEA confidence A; PMID 18776222, 22894933]
- A6JLE7 induces transcription of A0A8I5ZXM5 [Pavlidis2021; PMID 27165742]
- Ewsr1 induces transcription of A0A8I5ZXM5 [ExTRI, NTNU.Curated; PMID 19074838]
- Fli1 induces transcription of A0A8I5ZXM5 [ExTRI, NTNU.Curated; PMID 19074838]
- Gata3 induces transcription of A0A8I5ZXM5 [ExTRI, NTNU.Curated, PAZAR, DoRothEA confidence D; PMID 21761347]
- Med1 induces transcription of A0A8I5ZXM5 [TRRUST; PMID 16574658]
- Nfya induces transcription of A0A8I5ZXM5 [ExTRI, NTNU.Curated; PMID 17098936]
- Otx2 induces transcription of A0A8I5ZXM5 [TRRUST, DoRothEA confidence D; PMID 21047732]
- Srsf2 (Serine/arginine-rich splicing factor 2) induces transcription of A0A8I5ZXM5 [IntAct; PMID 23663783]
- Stat5b induces transcription of A0A8I5ZXM5 [ExTRI, NTNU.Curated; PMID 22729867]
- Tp53 (Cellular tumor antigen p53) represses transcription of A0A8I5ZXM5 [ExTRI, NTNU.Curated; PMID 22894933]
- Binding partners, no direction known: A0A8I6AMA1 [HINT, IntAct, Lit-BM-17, SPIKE; PMID 19111882, 23792191, 25175806, 27728805, 27837025, 36601802]; App [HINT, InnateDB; PMID 21244100, 21832049]; Ckap5 [HPRD, SPIKE, Wang; PMID 14603251, 17145710]